Threonine biosynthesis in Candidatus Pelagibacter IMCC9063

Genome GCF_000195085.1 (Alphaproteobacteria); 2 of 3 orthologous groups present.

- SrkA, Homoserine kinase (COG2334; EC 2.7.1.39): SAR11G3_RS03205 (WP_013695326.1, 319 aa)
  L-homoserine + ATP = O-phospho-L-homoserine + ADP + H(+)
- ThrC, Threonine synthase (COG0498; EC 4.2.3.1): SAR11G3_RS03195 (WP_013695324.1, 467 aa)
  O-phospho-L-homoserine + H2O = L-threonine + phosphate
Not found in this genome: ThrB (COG0083)
